(S)-allantoin degradation in Streptomyces typhae

Class: Nitrogen metabolism. Proteins placed by automatic annotation (unreviewed entries).

Sub-pathway: (S)-ureidoglycolate from allantoate (aminidohydrolase route)
Step 1 of 1: allantoicase (EC 3.5.3.4). Genes: alc (GPA10_15810, A0A6L6WV92)
  allantoate + H2O = (S)-ureidoglycolate + urea [RHEA:11016]
